Target: SDSL
Organism: Homo sapiens
Evidence: text mining, prediction, high-throughput screens or automatic expansion of pathway diagrams; not curated as such by hand
Identifier: Q96GA7
Protein name: Serine dehydratase-like

Text-mined or predicted regulation:
Transcription factors without a cited paper, each regulates transcription of SDSL: ADNP, ZNF318 [ReMap, DoRothEA confidence D]; CEBPA, CTCF, EGR1, ESR1, FOS, STAT1 [PAZAR, DoRothEA confidence D]; HNF4A [HOCOMOCO, PAZAR, DoRothEA confidence C]